DTDP-L-rhamnose biosynthesis in Azohydromonas caseinilytica

Class: Carbohydrate biosynthesis. Proteins placed by automatic annotation (unreviewed entries).

Member: dTDP-4-dehydrorhamnose 3,5-epimerase (EC 5.1.3.13). Genes: rfbC (HHL10_08805, A0A848F8P9)
  dTDP-4-dehydro-6-deoxy-alpha-D-glucose = dTDP-4-dehydro-beta-L-rhamnose [RHEA:16969]
Member: dTDP-4-dehydrorhamnose reductase (EC 1.1.1.133). Genes: HHL10_09650 (A0A848F7A5), rfbD (HHL10_08795, A0A848F9S8)
  dTDP-beta-L-rhamnose + NADP(+) = dTDP-4-dehydro-beta-L-rhamnose + NADPH + H(+) [RHEA:21796]
